# Epn3
Organism: Rattus norvegicus (translated from human by orthology)
Evidence: text mining, prediction, high-throughput screens or automatic expansion of pathway diagrams; not curated as such by hand
Identifier: A0A8I6A3U9

Text-mined or predicted regulation:
1. Transcription factors without a cited paper, each regulates transcription of Epn3: A0A8I5ZMQ8, A6IHU9, Egr1, Esr1, Hnf4a, Tfap2c [PAZAR, DoRothEA confidence D]; Elf5, Mbd3 [ReMap, DoRothEA confidence D]; Ep300 [ENCODE-distal]; Foxa1 [ARACNe-GTEx, PAZAR, DoRothEA confidence D]